Dimethylallyl diphosphate biosynthesis in Loa loa

Class: Isoprenoid biosynthesis. Proteins placed by automatic annotation (unreviewed entries).

Sub-pathway: dimethylallyl diphosphate from isopentenyl diphosphate
Step 1 of 1: isopentenyl-diphosphate Delta-isomerase (EC 5.3.3.2). Genes: LOAG_03393 (A0A1I7VV80)
  isopentenyl diphosphate = dimethylallyl diphosphate [RHEA:23284]
